Organism: Ceratophyllum demersum
Source: MapMan bin assignment (PLAZA 5.0)

Genes assigned to this bin (5):
CDE01G0103, CDE11G0124, CDE11G0369, CDE02G3720, CDE12G0793

MapMan bin: Redox homeostasis > tocopherol biosynthesis > gamma-tocopherol methyltransferase (VTE4/TMT)
Identifier: 10.6.6
Parent bin: Redox homeostasis > tocopherol biosynthesis
